Protoheme biosynthesis in Brachybacterium phenoliresistens

Class: Porphyrin-containing compound metabolism. Proteins placed by automatic annotation (unreviewed entries).

Member: coproporphyrin ferrochelatase (EC 4.99.1.9). Genes: cpfC (BF93_08575, Z9JQF3), cpfC (BF93_15085, Z9JUT2)
  Fe-coproporphyrin III + 2 H(+) = coproporphyrin III + Fe(2+) [RHEA:49572]
